Organism: Aquilegia oxysepala
Source: MapMan bin assignment (PLAZA 5.0)

Genes assigned to this bin (1):
- Aqoxy2G03639

MapMan bin: Lipid metabolism > sphingolipid biosynthesis > glycosylinositol phosphorylceramide (GIPC) biosynthesis > inositol phosphorylceramide glucuronosyltransferase (IPUT1)
Identifier: 5.4.14.2
Parent bin: Lipid metabolism > sphingolipid biosynthesis > glycosylinositol phosphorylceramide (GIPC) biosynthesis
